One subsystem of 1578165.6 (emmamglass/ProbioticsAndWomensHealth), a genome-scale metabolic model of Mycobacteroides saopaulense: 9 reactions and 6 genes.
The model file names no subsystems; reactions are grouped by the subsystem or pathway that their identifiers have in BiGG, VMH, KEGG or MetaCyc, so a group may be only a fragment of its pathway.
Identifiers like msao:MYCSP_06995 are KEGG genes, often of other species, which seem to stand in for this genome's matching genes.

- Pyridoxol + NADP <=> Pyridoxal + NADPH + H+ in the cytosol. PYRIDOXINE-4-DEHYDROGENASE-RXN (EC 1.1.1.65), encoded by msao:MYCSP_06995 or bur:Bcep18194_B2855.
- Pyridoxine phosphate + O2 => Pyridoxal phosphate + H2O2 in the cytosol. 1.4.3.5 (Plastidal), encoded by msao:MYCSP_03795.
- H2O + O2 + Pyridoxamine phosphate => NH3 + Pyridoxal phosphate + H2O2 in the cytosol. 1.4.3.5 (Plastidal), encoded by msao:MYCSP_03795.
- O2 + Pyridoxol => H2O2 + Pyridoxal in the cytosol. Pyridoxine:oxygen oxidoreductase (deaminating) (EC 1.1.3.12, 1.4.3.5), encoded by msao:MYCSP_03795.
- PM + H2O + O2 => NH3 + H2O2 + Pyridoxal in the cytosol. Pyridoxamine:oxygen oxidoreductase (deaminating) (EC 1.4.3.5), encoded by msao:MYCSP_03795.
- 4-(Phosphonooxy)-threonine + H2O => 4-Hydroxy-L-threonine + Phosphate in the cytosol. O-Phospho-4-hydroxy-L-threonine phospho-lyase (adding water) (EC 4.2.3.1), encoded by msao:MYCSP_06335.
- 4-(Phosphonooxy)-threonine + 2-Oxoglutarate <=> 2-Oxo-3-hydroxy-4-phosphobutanoate + L-Glutamate in the cytosol. O-Phospho-4-hydroxy-L-threonine:2-oxoglutarate aminotransferase (EC 2.6.1.52), encoded by msao:MYCSP_03770.
- NAD + 4-(Phosphonooxy)-threonine <=> 2-Amino-3-oxo-4-phosphonooxybutyrate + NADH + H+ in the cytosol. NAD-dependent threonine 4-phosphate dehydrogenase (EC 1.1.1.262), encoded by rhj:HZY79_12550.
- H+ + 2-Amino-3-oxo-4-phosphonooxybutyrate => 3-Amino-2-oxopropyl phosphate + CO2 in the cytosol. rxn05116, encoded by rhj:HZY79_12550.

Subsystem: Vitamin B6 metabolism